UDP-N-acetyl-alpha-D-glucosamine biosynthesis in Neisseria musculi

Class: Nucleotide-sugar biosynthesis. Proteins placed by automatic annotation (unreviewed entries).

Sub-pathway: UDP-N-acetyl-alpha-D-glucosamine from N-acetyl-alpha-D-glucosamine 1-phosphate
Step 1 of 1: UDP-N-acetylglucosamine diphosphorylase (EC 2.7.7.23); glucosamine-1-phosphate N-acetyltransferase (EC 2.3.1.157). Genes: glmU (H7A79_0035, A0A7H1MAE5)
  N-acetyl-alpha-D-glucosamine 1-phosphate + UTP + H(+) = UDP-N-acetyl-alpha-D-glucosamine + diphosphate [RHEA:13509]
  alpha-D-glucosamine 1-phosphate + acetyl-CoA = N-acetyl-alpha-D-glucosamine 1-phosphate + CoA + H(+) [RHEA:13725]
